L-homocysteine biosynthesis in Anopheles minimus

Class: Amino-acid biosynthesis. Proteins placed by automatic annotation (unreviewed entries).

Sub-pathway: L-homocysteine from S-adenosyl-L-homocysteine
Step 1 of 1: adenosylhomocysteinase (EC 3.13.2.1). Genes: AMIN002010 (A0A182VVB5), AMIN005179 (A0A182W4B6)
  S-adenosyl-L-homocysteine + H2O = L-homocysteine + adenosine [RHEA:21708]
